Organism: Robinsoniella peoriensis. Proteins placed by automatic annotation (unreviewed entries).

Member: phosphatidylglycerol--prolipoprotein diacylglyceryl transferase (EC 2.5.1.145). Genes: lgt_2 (DSM106044_02681, A0A4U8Q899), lgt_1 (DSM106044_01341, A0A4U8QBT7)
  L-cysteinyl-[prolipoprotein] + a 1,2-diacyl-sn-glycero-3-phospho-(1'-sn-glycerol) = an S-1,2-diacyl-sn-glyceryl-L-cysteinyl-[prolipoprotein] + sn-glycerol 1-phosphate + H(+) [RHEA:56712]

Pathway: lipoprotein biosynthesis (diacylglyceryl transfer) (protein modification) in Robinsoniella peoriensis.
